Glycerolipid metabolism - Variovorax sp. PMC12
KEGG pathway vam00561
Organism: Variovorax sp. PMC12 (Prokaryotes > Bacteria > Betaproteobacteria > Variovorax)
The steps and any description are KEGG's general ones. This genome's genes are matched to them by orthology.
Class: Metabolism > Lipid metabolism

Acylglycerol degradation (module M00098, partly present):
Step 1: Triacylglycerol => 1,2-Diacyl-sn-glycerol. Triacylglycerol + H2O <=> 1,2-Diacyl-sn-glycerol + Fatty acid (R02250, EC 3.1.1.3). Catalysed by triacylglycerol lipase: C4F17_17975.
Step 2: 1,2-Diacyl-sn-glycerol => 1-Acylglycerol. 1,2-Diacyl-sn-glycerol + H2O <=> 1-Acylglycerol + Fatty acid (R02687, EC 3.1.1.3). Catalysed by triacylglycerol lipase: C4F17_17975.
Step 3: 1-Acylglycerol => Glycerol. Reaction R01351. No gene is listed for this step.

Further reactions:
* 1-Acyl-sn-glycerol 3-phosphate => Phosphatidate. Phosphatidate + CoA <=> 1-Acyl-sn-glycerol 3-phosphate + Acyl-CoA (R02241, EC 2.3.1.51). Catalysed by 1-acyl-sn-glycerol-3-phosphate acyltransferase: C4F17_22355, C4F17_23150.
* 1,2-Diacyl-sn-glycerol => Triacylglycerol. Triacylglycerol + CoA <=> 1,2-Diacyl-sn-glycerol + Acyl-CoA (R02251, EC 2.3.1.20). Catalysed by wax synthase / diacylglycerol O-acyltransferase: C4F17_22000.
* Glycerol => sn-Glycerol 3-phosphate. ATP + Glycerol <=> ADP + sn-Glycerol 3-phosphate (R00847, EC 2.7.1.30). Catalysed by glycerol kinase: glpK (C4F17_01165).
* Acyl phosphate + sn-Glycerol 3-phosphate => 1-Acyl-sn-glycerol 3-phosphate. Acyl phosphate + sn-Glycerol 3-phosphate <=> 1-Acyl-sn-glycerol 3-phosphate + Orthophosphate (R12241, EC 2.3.1.275). Catalysed by acyl phosphate:glycerol-3-phosphate acyltransferase: C4F17_26490.
* 1,2-Diacyl-sn-glycerol => Phosphatidate. ATP + 1,2-Diacyl-sn-glycerol <=> ADP + Phosphatidate (R02240, EC 2.7.1.107). Catalysed by diacylglycerol kinase (ATP): C4F17_03735.
* 1,2-Diacyl-sn-glycerol => 3-D-Glucosyl-1,2-diacylglycerol. UDP-glucose + 1,2-Diacyl-sn-glycerol <=> UDP + 3-D-Glucosyl-1,2-diacylglycerol (R02689, EC 2.4.1.315). Catalysed by processive 1,2-diacylglycerol beta-glucosyltransferase: C4F17_20800.
* 3-D-Glucosyl-1,2-diacylglycerol => Diglucosyldiacylglycerol. 3-D-Glucosyl-1,2-diacylglycerol + UDP-glucose <=> Diglucosyldiacylglycerol + UDP (R04377, EC 2.4.1.315). Catalysed by processive 1,2-diacylglycerol beta-glucosyltransferase: C4F17_20800.
* D-Glyceraldehyde <=> D-Glycerate. D-Glyceraldehyde + NAD+ + H2O <=> D-Glycerate + NADH + H+ (R01752, EC 1.2.1.3). Catalysed by aldehyde dehydrogenase (NAD+): C4F17_03605, C4F17_10315, C4F17_23435, C4F17_26310, C4F17_28600, C4F17_32555.
* D-Glycerate => 2-Phospho-D-glycerate. D-Glycerate + ATP <=> 2-Phospho-D-glycerate + ADP (R08572, EC 2.7.1.165). Catalysed by glycerate 2-kinase: C4F17_30200.
* Acyl-[acyl-carrier protein] => Acyl phosphate. Acyl-[acyl-carrier protein] + Orthophosphate <=> Acyl phosphate + Acyl-carrier protein (R12240, EC 2.3.1.274). Catalysed by phosphate acyltransferase: C4F17_11475.
